AMP biosynthesis via salvage pathway in Ardenticatena maritima

Class: Purine metabolism. Proteins placed by automatic annotation (unreviewed entries).

Sub-pathway: AMP from ADP
Step 1 of 1: adenylate kinase (EC 2.7.4.3). Genes: adk (ARMA_0313, A0A0M9UBL4), adk (ARMA_0747, A0A0M9UBX4)
  AMP + ATP = 2 ADP [RHEA:12973]

Sub-pathway: AMP from adenine
Step 1 of 1: adenine phosphoribosyltransferase (EC 2.4.2.7). Genes: apt (ARMA_2370, A0A0M9UDG2)
  AMP + diphosphate = 5-phospho-alpha-D-ribose 1-diphosphate + adenine [RHEA:16609]
